ammonia assimilation cycle I

Organism: Eutrema salsugineum
Source: EsalsugineumCyc enzyme list, placed on PMN pathways by enzyme name (computationally predicted pathway/genome database)

Reactions in order:
[L-glutamine biosynthesis I]
1. ammonium + L-glutamate + ATP => H+ + L-glutamine + ADP + phosphate (EC 6.3.1.2; GLUTAMINESYN-RXN)
   enzyme: glutamine synthetase, encoded by THHALV10013948M.G, THHALV10018774M.G, THHALV10021026M.G, THHALV10027817M.G, THHALV10004280M.G, THHALV10011613M.G, THHALV10010120M.G
[L-glutamate biosynthesis IV]
2. L-glutamine + 2-oxoglutarate + NADH + H+ => 2 L-glutamate + NAD+ (EC 1.4.1.14; GLUTAMATE-SYNTHASE-NADH-RXN)
   enzyme: glutamate synthase, encoded by THHALV10012414M.G

Genes (8): THHALV10013948M.G, THHALV10018774M.G, THHALV10021026M.G, THHALV10027817M.G, THHALV10004280M.G, THHALV10011613M.G, THHALV10010120M.G, THHALV10012414M.G

Identifier: PWY-6963
Synonyms: GS/GOGAT pathway
Pathway class: Ammonia Assimilation
Part of: superpathway of ammonia assimilation (plants)
Sub-pathways: L-glutamine biosynthesis I; L-glutamate biosynthesis IV
Evidence in the reference record: computational

Summary (from the reference record of this pathway):
The primary nitrogen assimilation routes in photosynthetic eukaryotes and prokaryotes are nitrogen fixation, nitrate assimilation, and ammonia assimilation. Ammonia is liberated by photorespiration, protein and amino acid metabolism, and the breakdown of nitrogen transport compounds. The rate of ammonia generation during photorespiration is about 10 times the rate of nitrate assimilation. The ammonia released from photorespiration is immediately re-assimilated via the ammonia assimilation cycle. The net result of this cycle is the conversion of one molecule of ammonia to one molecule of glutamate at the expense of one ATP molecule. The pathway includes two steps catalyzed by glutamine synthetase (GS) and glutamate synthase (also known as glutamine oxoglutarate aminotansferase or GOGAT), and thus is often referred to as the GS/GOGAT pathway. Two types of GOGAT are known in photosynthetic organisms - NADH-dependent, and ferredoxin-dependent. NADH-GOGAT is found in the nucleus of vascular plants, fungi, and diatoms. The ferredoxin-dependent enzyme is only found in Cyanobacteria and photosynthetic eukaryotes (see ammonia assimilation cycle II). An NADPH-dependent version of GOGAT is found in non-photosynthetic bacteria and archaea (see ammonia assimilation cycle III).
